Ubiquinone biosynthesis in Penicillium oxalicum 114-2

Class: Cofactor biosynthesis. Proteins placed by automatic annotation (unreviewed entries).

Member: 2-methoxy-6-polyprenyl-1,4-benzoquinol methylase (EC 2.1.1.201). Genes: COQ5 (PDE_08797, S7ZT28)
  a 2-methoxy-6-(all-trans-polyprenyl)benzene-1,4-diol + S-adenosyl-L-methionine = a 5-methoxy-2-methyl-3-(all-trans-polyprenyl)benzene-1,4-diol + S-adenosyl-L-homocysteine + H(+) [RHEA:28286]
Member: 3-demethylubiquinol 3-O-methyltransferase (EC 2.1.1.64); polyprenyldihydroxybenzoate methyltransferase (EC 2.1.1.114). Genes: COQ3 (PDE_03963, S8B3E1)
  a 3-demethylubiquinol + S-adenosyl-L-methionine = a ubiquinol + S-adenosyl-L-homocysteine + H(+) [RHEA:44380]
  a 3-demethylubiquinone + S-adenosyl-L-methionine = a ubiquinone + S-adenosyl-L-homocysteine [RHEA:81215]
  a 3,4-dihydroxy-5-(all-trans-polyprenyl)benzoate + S-adenosyl-L-methionine = a 4-hydroxy-3-methoxy-5-(all-trans-polyprenyl)benzoate + S-adenosyl-L-homocysteine + H(+) [RHEA:44452]
Member: 4-hydroxybenzoate polyprenyltransferase (EC 2.5.1.39). Genes: PDE_09077 (S7ZTS5)
  an all-trans-polyprenyl diphosphate + 4-hydroxybenzoate = a 4-hydroxy-3-(all-trans-polyprenyl)benzoate + diphosphate [RHEA:44504]
Member: 3-demethoxyubiquinol 3-hydroxylase (EC 1.14.99.60). Genes: COQ7 (PDE_01859, S7Z9N0)
  a 5-methoxy-2-methyl-3-(all-trans-polyprenyl)benzene-1,4-diol + AH2 + O2 = a 3-demethylubiquinol + A + H2O [RHEA:50908]
Member: 4-hydroxy-3-methoxy-5-polyprenylbenzoate decarboxylase (EC 4.1.1.130). Genes: COQ4 (PDE_01589, S7ZD92)
  a 4-hydroxy-3-methoxy-5-(all-trans-polyprenyl)benzoate + H(+) = a 2-methoxy-6-(all-trans-polyprenyl)phenol + CO2 [RHEA:81179]
Member: 2-methoxy-6-polyprenylphenol 4-hydroxylase (EC 1.14.15.46); 4-hydroxy-3-polyprenylbenzoate 5-hydroxylase (EC 1.14.15.45). Genes: COQ6 (PDE_08359, S8BED8)
  a 2-methoxy-6-(all-trans-polyprenyl)phenol + 2 reduced [2Fe-2S]-[ferredoxin] + O2 + 2 H(+) = a 2-methoxy-6-(all-trans-polyprenyl)benzene-1,4-diol + 2 oxidized [2Fe-2S]-[ferredoxin] + H2O [RHEA:81183]
  a 4-hydroxy-3-(all-trans-polyprenyl)benzoate + 2 reduced [2Fe-2S]-[ferredoxin] + O2 + 2 H(+) = a 3,4-dihydroxy-5-(all-trans-polyprenyl)benzoate + 2 oxidized [2Fe-2S]-[ferredoxin] + H2O [RHEA:81195]
Other members. Genes: PDE_08258 (S7ZX23)
